D-galactose detoxification

Organism: Sorghum bicolor
Source: SorghumBicolorCyc table of 20230103 (computationally predicted pathway/genome database)

Reactions in order:
1. α-D-galactopyranose + ATP => H+ + α-D-galactose 1-phosphate + ADP (EC 2.7.1.6; GALACTOKIN-RXN)
   enzyme: galactokinase, encoded by Sobic.001G026000
2. H+ + α-D-galactose 1-phosphate + UTP => UDP-α-D-galactose + diphosphate (EC 2.7.7.10, 2.7.7.64; UTPHEXPURIDYLYLTRANS-RXN)
   enzyme: UDP-galactose pyrophosphorylase, encoded by Sobic.002G047500, Sobic.010G251200
3. UDP-α-D-galactose <=> UDP-α-D-glucose (EC 5.1.3.2; UDPGLUCEPIM-RXN)
   enzyme: UDP-glucose 4-epimerase, encoded by Sobic.007G114500, Sobic.001G372500, Sobic.002G170100, Sobic.002G271200

Genes (7): Sobic.001G026000, Sobic.002G047500, Sobic.010G251200, Sobic.007G114500, Sobic.001G372500, Sobic.002G170100, Sobic.002G271200

Identifier: PWY-3821
Synonyms: UDP-D-galatose biosynthesis (from D-galactose)
Pathway class: Detoxification
Linked pathways: UDP-α-D-glucose -> UDP-α-D-xylose biosynthesis -> sucrose biosynthesis I (from photosynthesis)
Evidence in the reference record: computational

Summary (from the reference record of this pathway):
Even at low concentrations, free galactose and its derivatives are toxic to plants. This has been shown to be due to the inhibition of incorporation of glucose into cellulose, which in turns results in an inhibition of elongation of growth. However the molecular basis galactose toxicity is unclear. Feeding inhibitory concentrations of external galactose to intact roots is linked to an increase in galactose-1-phosphate but a decrease of UDP-galactose. It was shown that galactose-1-phosphate can act as a competitive inhibitor of UTP:glucose-1-phosphate uridyl transferase thereby inhibiting the formation of UDP-glucose, a precursor of cellulose biosynthesis (note that it was subsequently argued that the concentration of galactose-1-phosphate used in the experiment is unlikely to be physiological [PMID 9225860]. Other studies using galactose-resistant cell lines offered UDP-galactose as the main toxic metabolite (resistant lines were characterized by increased levels of UDP-galactose-4-epimerase). Irrespective of the exact mode of toxicity, plants must exercise a tight control over the levels of free galactose and its phosphorylated derivatives. Although galactose degradation is often understood to occur via the transfer of the UDP moiety of UDP-glucose to galactose-1-phosphate to form UDP-galactose (Leloir pathway, see UDP-galactose biosynthesis (salvage pathway from galactose using UDP-glucose)), the degradation of galactose has also been shown in plants to occur via the conversion of galactose-1-phosphate to UDP-galactose by an uridyltransferase using UTP as uridine diphosphate source. The uridylation of galactose-1-phosphate is followed by the epimerization of UDP-galactose into UDP-glucose which is thought to play a central role as 'branch point' metabolite (formation of glucose-1-phosphate for energy needs, synthesis of transportable sucrose, or cell-wall synthesis in developing seedlings).
